Urea degradation in Streptomyces kaniharaensis

Class: Nitrogen metabolism. Proteins placed by automatic annotation (unreviewed entries).

Sub-pathway: CO(2) and NH(3) from urea (urease route)
Step 1 of 1: urease (EC 3.5.1.5). Genes: ureC (F7Q99_05115, A0A6N7KNH8), ureA (F7Q99_05110, A0A6N7KQ08), ureB (F7Q99_26330, A0A6N7KVY7), ureC (F7Q99_26335, A0A6N7KW52)
  urea + 2 H2O + H(+) = hydrogencarbonate + 2 NH4(+) [RHEA:20557]
